A KEGG organism pathway
Organism: Uruburuella testudinis (Prokaryotes > Bacteria > Betaproteobacteria > Uruburuella)
Genes are placed on KEGG's reference pathway by orthology. The organism may not use every step.
Only part of this genome's gene assignments is listed here.

Reactions:
Succinate + Quinone => Fumarate + Hydroquinone. Quinone + Succinate <=> Hydroquinone + Fumarate (R02164, EC 1.3.5.1). Catalysed by succinate dehydrogenase flavoprotein subunit: sdhA (LVJ83_05115); succinate dehydrogenase iron-sulfur subunit: LVJ83_05120; succinate dehydrogenase cytochrome b subunit: sdhC (LVJ83_05105); succinate dehydrogenase membrane anchor subunit: sdhD (LVJ83_05110).
Ubiquinone + NADH + H+ => Ubiquinol + NAD+. Ubiquinone + NADH + H+ + 4 H+ <=> Ubiquinol + NAD+ + 4 H+ (R11945, EC 7.1.1.2). Catalysed by NADH-quinone oxidoreductase subunit A: LVJ83_01095; NADH-quinone oxidoreductase subunit B: LVJ83_01100; NADH-quinone oxidoreductase subunit C: LVJ83_01105; NADH-quinone oxidoreductase subunit D: nuoD (LVJ83_01110); NADH-quinone oxidoreductase subunit E: nuoE (LVJ83_01115); NADH-quinone oxidoreductase subunit F: nuoF (LVJ83_01120), LVJ83_08590; NADH-quinone oxidoreductase subunit G: nuoG (LVJ83_01125); NADH-quinone oxidoreductase subunit H: nuoH (LVJ83_01130); NADH-quinone oxidoreductase subunit I: nuoI (LVJ83_01135); NADH-quinone oxidoreductase subunit J: LVJ83_01140; NADH-quinone oxidoreductase subunit K: nuoK (LVJ83_01145); NADH-quinone oxidoreductase subunit L: nuoL (LVJ83_01150); NADH-quinone oxidoreductase subunit M: LVJ83_01155; NADH-quinone oxidoreductase subunit N: nuoN (LVJ83_01160).

Other genes on the map:
ccoN (LVJ83_03340): cytochrome-c oxidase, cbb3-type subunit I [K00404; EC 7.1.1.9]
ccoO (LVJ83_03345): cytochrome c oxidase cbb3-type subunit II [K00405]
ccoP (LVJ83_03355): cytochrome c oxidase cbb3-type subunit III [K00406]
petA (LVJ83_12230): ubiquinol-cytochrome c reductase iron-sulfur subunit [K00411; EC 7.1.1.8]
cydX (LVJ83_08305): cytochrome bd-I oxidase subunit CydX [K00424; EC 7.1.1.7]
LVJ83_08315: cytochrome ubiquinol oxidase subunit I [K00425; EC 7.1.1.7]
cydB (LVJ83_08310): cytochrome d ubiquinol oxidase subunit II [K00426; EC 7.1.1.7]
ppk1 (LVJ83_11980): polyphosphate kinase 1 [K00937; EC 2.7.4.1]
LVJ83_06715: inorganic diphosphatase [K01507; EC 3.6.1.1]
atpB (LVJ83_00835): F-type H+-transporting ATPase subunit a [K02108]
atpE (LVJ83_00840): F-type H+-transporting ATPase subunit c [K02110]
atpA (LVJ83_00855): F0F1 ATP synthase subunit alpha [K02111; EC 7.1.2.2, 7.2.2.1]
atpD (LVJ83_00865): F0F1 ATP synthase subunit beta [K02112; EC 7.1.2.2, 7.2.2.1]
atpG (LVJ83_00860): F-type H+-transporting ATPase subunit gamma [K02115]
LVJ83_02245: FAD-dependent oxidoreductase [K03885; EC 1.6.5.9]
ppk2 (LVJ83_04265): polyphosphate kinase 2 [K22468; EC 2.7.4.34]

This pathway is Oxidative phosphorylation - Uruburuella testudinis.
KEGG pathway ute00190
Class: Metabolism > Energy metabolism

Modules complete in this genome:
Cytochrome c oxidase, cbb3-type (M00156)
Cytochrome bd ubiquinol oxidase (M00153)
NADH:quinone oxidoreductase, prokaryotes (M00144)
Succinate dehydrogenase, prokaryotes (M00149)
Cytochrome bc1 complex respiratory unit (M00151)
F-type ATPase, prokaryotes and chloroplasts (M00157)
